sanguinarine and macarpine biosynthesis

Organism: Zea mays Il14H
Source: MaizeGDB_E2P2_Il14H E2P2 pathway table (computationally predicted pathway/genome database)

Reactions in order:
1. dioxygen + (S)-reticuline => H+ + hydrogen peroxide + (S)-scoulerine (EC 1.21.3.3; RETICULINE-OXIDASE-RXN)
   enzyme: reticuline oxidase, encoded by Zm00028ab177620, Zm00028ab177640, Zm00028ab336730, Zm00028ab336770, Zm00028ab336810, Zm00028ab336830, Zm00028ab336840, Zm00028ab427060
2. H+ + dioxygen + NADPH + (S)-scoulerine => 2 H2O + NADP+ + S-cheilanthifoline (EC 1.14.21.2; 1.14.21.2-RXN)
   no enzyme is linked to this step in the database
3. S-cheilanthifoline + dioxygen + NADPH + H+ => S-stylopine + 2 H2O + NADP+ (EC 1.14.21.1; 1.1.3.32-RXN)
   no enzyme is linked to this step in the database
4. S-adenosyl-L-methionine + S-stylopine => (S)-cis-N-methylstylopine + S-adenosyl-L-homocysteine (EC 2.1.1; RXN-8179)
   no enzyme is linked to this step in the database
5. (S)-cis-N-methylstylopine + dioxygen + NADPH => protopine + H2O + NADP+ (EC 1.14.13; RXN-8180)
   no enzyme is linked to this step in the database
6. protopine + dioxygen + NADPH + H+ => 6-hydroxyprotopine + H2O + NADP+ (EC 1.14.13.55; 1.14.13.55-RXN)
   no enzyme is linked to this step in the database
7. 6-hydroxyprotopine => dihydrosanguinarine (RXN-8181; spontaneous)
8. H+ + dioxygen + dihydrosanguinarine => hydrogen peroxide + sanguinarine (EC 1.5.3.12; 1.5.3.12-RXN)
   no enzyme is linked to this step in the database
9. sanguinarine + NAD(P)H => dihydrosanguinarine + NAD(P)+ (EC 1.3.1.107; RXN-9276)
   enzyme: sanguinarine reductase, encoded by Zm00028ab019760
10. dihydrosanguinarine + dioxygen + NADPH + H+ => 10-hydroxydihydrosanguinarine + H2O + NADP+ (EC 1.14.13.56; 1.14.13.56-RXN)
   no enzyme is linked to this step in the database
   follows step 7
11. S-adenosyl-L-methionine + 10-hydroxydihydrosanguinarine => H+ + S-adenosyl-L-homocysteine + dihydrochelirubine (EC 2.1.1.119; 2.1.1.119-RXN)
   no enzyme is linked to this step in the database
12. H+ + dihydrochelirubine + dioxygen => chelirubine + hydrogen peroxide (EC 1.5.3.12; RXN-9275)
   no enzyme is linked to this step in the database
13. chelirubine + NAD(P)H => dihydrochelirubine + NAD(P)+ (EC 1.3.1.107; RXN-15514)
   no enzyme is linked to this step in the database
14. H+ + dioxygen + NADPH + dihydrochelirubine => H2O + NADP+ + 12-hydroxydihydrochelirubine (EC 1.14.13.57; 1.14.13.57-RXN)
   no enzyme is linked to this step in the database
   follows step 11
15. S-adenosyl-L-methionine + 12-hydroxydihydrochelirubine => H+ + S-adenosyl-L-homocysteine + dihydromacarpine (EC 2.1.1.120; 2.1.1.120-RXN)
   no enzyme is linked to this step in the database
16. H+ + dihydromacarpine + dioxygen => macarpine + hydrogen peroxide (EC 1.5.3.12; RXN-8183)
   no enzyme is linked to this step in the database
17. (S)-scoulerine + NADPH + H+ + dioxygen => (S)-nandinine + NADP+ + 2 H2O (EC 1.14.21.12; RXN-15538)
   no enzyme is linked to this step in the database
   follows step 1

Genes (9): Zm00028ab177620, Zm00028ab177640, Zm00028ab336730, Zm00028ab336770, Zm00028ab336810, Zm00028ab336830, Zm00028ab336840, Zm00028ab427060, Zm00028ab019760

Identifier: PWY-5287
Pathway class: Isoquinoline and Benzylisoquinoline Alkaloid Biosynthesis
Evidence in the reference record: computational

Summary (from the reference record of this pathway):
Sanguinarine and macarpine belong to a subgroup of benzylisoquinoline alkaloids known as benzophenanthridines that are derived from (S)-reticuline via (S)-scoulerine. While several benzylisoquinoline-producing species are known to accumulate sanginarine, the best-studied organisms include Eschscholzia californica (California poppy), Papaver somniferum (opium poppy) and Sanguinaria canadensis, or (bloodroot), due to the red pigmentation of the roots of this plant as a result of sanguinarine accumulation. In cell suspension cultures of these plants, sanguinarine biosynthesis is inducible with the addition of fungal elicitors. Many of the enzymes involved in the sanguinarine/macarpine biosynthesic pathway were identified and characterized using elicited plant cell cultures. The toxicity of sanguinarine and related alkaloids suggests that they are involved in plant defense against herbivores and microbes. Sanguinarine also exhibits anti-cancer, anti-inflammatory, and anti-microbial effects that are useful to humans. It has been widely used in toothpastes and mouth washes due to its anti-microbial activity.
